Organism: Ananas comosus
Source: PlantRegMap
Method: promoter scan with the factor's binding motif, no further support

Genes with the motif in their promoter (1025):
Aco027635, Aco030852, Aco024071, Aco002108, Aco002403, Aco004023, Aco006408, Aco002726, Aco009192, Aco025350, Aco017526, Aco017739, Aco029463, Aco019264, Aco012636, Aco002003, Aco011601, Aco030341, Aco020297, Aco004929, Aco001388, Aco016707, Aco011533, Aco005997, Aco031233,
Aco029394, Aco012529, Aco027610, Aco029240, Aco010794, Aco019932, Aco030857, Aco011547, Aco008578, Aco031352, Aco009663, Aco026865, Aco027167, Aco015169, Aco010642, Aco007488, Aco014636, Aco024042, Aco031476, Aco023898, Aco006887, Aco016431, Aco028570, Aco001251, Aco000666,
Aco004941, Aco007477, Aco026255, Aco002375, Aco030520, Aco002971, Aco001570, Aco024877, Aco014335, Aco007525, Aco023888, Aco019817, Aco006344, Aco012792, Aco009267, Aco007882, Aco012099, Aco012332, Aco026081, Aco006747, Aco007347, Aco020613, Aco026262, Aco006777, Aco008782,
Aco027719, Aco016212, Aco017342, Aco013700, Aco024157, Aco009130, Aco012084, Aco030865, Aco016312, Aco007788, Aco018424, Aco009002, Aco024722, Aco013657, Aco020553, Aco004687, Aco018248, Aco015671, Aco004385, Aco022283, Aco022077, Aco001635, Aco001999, Aco004170, Aco007270,
Aco004714, Aco031303, Aco018706, Aco004619, Aco003609, Aco027268, Aco021565, Aco031384, Aco015920, Aco006282, Aco022150, Aco029937, Aco025746, Aco007241, Aco002397, Aco023222, Aco018676, Aco000931, Aco010268, Aco007699, Aco030308, Aco004577, Aco008025, Aco014330, Aco003039,
Aco025253, Aco014729, Aco011158, Aco015149, Aco002250, Aco001526, Aco027069, Aco021829, Aco019792, Aco003130, Aco012868, Aco011392, Aco014763, Aco005050, Aco001794, Aco026689, Aco015447, Aco002148, Aco016785, Aco016315, Aco020779, Aco000653, Aco002323, Aco011117, Aco024640,
Aco008988, Aco021357, Aco028241, Aco028678, Aco029479, Aco017377, Aco003036, Aco000477, Aco021617, Aco017828, Aco030389, Aco019535, Aco008965, Aco018152, Aco016688, Aco017551, Aco000471, Aco028271, Aco006860, Aco018727, Aco012674, Aco013341, Aco008356, Aco019891, Aco005709,
Aco017251, Aco015393, Aco007132, Aco006987, Aco018967, Aco014226, Aco017021, Aco001370, Aco022228, Aco009550, Aco008862, Aco010027, Aco009625, Aco016307, Aco025242, Aco021387, Aco026629, Aco004530, Aco002115, Aco003388, Aco020035, Aco023858, Aco014645, Aco019133, Aco010594,
Aco005799, Aco004096, Aco022124, Aco019215, Aco012620, Aco020385, Aco015433, Aco000026, Aco011398, Aco005711, Aco015188, Aco003805, Aco002256, Aco030480, Aco023872, Aco025963, Aco029254, Aco008391, Aco018983, Aco019204, Aco003252, Aco027101, Aco030153, Aco008300, Aco015544,
Aco004071, Aco001738, Aco008676, Aco007717, Aco007906, Aco022068, Aco015964, Aco025748, Aco017335, Aco006484, Aco012948, Aco028246, Aco023864, Aco002831, Aco013331, Aco009217, Aco006545, Aco019906, Aco015669, Aco026498, Aco011913, Aco023568, Aco012035, Aco012101, Aco020320,
Aco031849, Aco010217, Aco012650, Aco014617, Aco025446, Aco011407, Aco027386, Aco011011, Aco016313, Aco005583, Aco015793, Aco008237, Aco023745, Aco014232, Aco003244, Aco010192, Aco004388, Aco013939, Aco028245, Aco029634, Aco011482, Aco008493, Aco021676, Aco011719, Aco008293,
Aco015976, Aco019061, Aco001687, Aco011890, Aco006286, Aco021940, Aco022899, Aco013998, Aco016852, Aco000722, Aco007413, Aco029700, Aco027656, Aco005075, Aco012751, Aco005874, Aco010173, Aco015858, Aco003094, Aco020083, Aco000211, Aco006685, Aco013317, Aco025345, Aco013236,
Aco031392, Aco012894, Aco026101, Aco012765, Aco030541, Aco008141, Aco026401, Aco011560, Aco014073, Aco017411, Aco001043, Aco013482, Aco004121, Aco019139, Aco010621, Aco020680, Aco004644, Aco004441, Aco019568, Aco028837, Aco009334, Aco024272, Aco023812, Aco014278, Aco001695,
Aco008552, Aco002683, Aco010859, Aco019611, Aco010377, Aco015035, Aco007675, Aco004968, Aco013742, Aco003454, Aco012744, Aco024327, Aco011996, Aco011925, Aco000603, Aco015627, Aco028696, Aco012097, Aco017493, Aco013532, Aco029097, Aco009580, Aco014184, Aco016141, Aco008487,
Aco002332, Aco030290, Aco030548, Aco007207, Aco017258, Aco027381, Aco001269, Aco009253, Aco028040, Aco006446, Aco020392, Aco002728, Aco030165, Aco016189, Aco017751, Aco031378, Aco008564, Aco016580, Aco030715, Aco007761, Aco021529, Aco005501, Aco006295, Aco011949, Aco009270,
Aco024140, Aco001741, Aco017975, Aco003688, Aco013295, Aco025622, Aco005331, Aco003102, Aco011559, Aco009318, Aco028565, Aco023613, Aco004518, Aco002111, Aco031142, Aco007046, Aco011294, Aco022835, Aco006440, Aco028785, Aco016364, Aco009326, Aco011320, Aco011170, Aco013908,
Aco012342, Aco030435, Aco011738, Aco017530, Aco000366, Aco003402, Aco000791, Aco011525, Aco016026, Aco017740, Aco002691, Aco022049, Aco019260, Aco015338, Aco005029, Aco012259, Aco027363, Aco002009, Aco002909, Aco004772, Aco003810, Aco013420, Aco012510, Aco031658, Aco000182,
Aco027998, Aco001289, Aco012900, Aco030420, Aco019134, Aco010397, Aco025877, Aco015439, Aco000391, Aco012154, Aco025971, Aco021119, Aco022852, Aco011084, Aco007849, Aco026181, Aco011964, Aco003759, Aco013576, Aco015970, Aco016194, Aco008638, Aco030627, Aco006093, Aco014512,
Aco005780, Aco031650, Aco006254, Aco022756, Aco009792, Aco024103, Aco021459, Aco000155, Aco014626, Aco028829, Aco022399, Aco002354, Aco024264, Aco019217, Aco019334, Aco009504, Aco013473, Aco002558, Aco005013, Aco011962, Aco022807, Aco001841, Aco013999, Aco017702, Aco016646,
Aco007438, Aco003192, Aco011476, Aco003424, Aco028979, Aco020390, Aco006105, Aco008254, Aco019355, Aco026935, Aco011048, Aco001151, Aco022898, Aco012522, Aco011823, Aco024457, Aco031166, Aco010562, Aco011914, Aco001519, Aco024702, Aco014507, Aco002988, Aco017829, Aco011705,
Aco012806, Aco008579, Aco011873, Aco025285, Aco011979, Aco006392, Aco010112, Aco012235, Aco004894, Aco023308, Aco019333, Aco019813, Aco009021, Aco010346, Aco006489, Aco019491, Aco022301, Aco002294, Aco015309, Aco026362, Aco018550, Aco007863, Aco013756, Aco026795, Aco011113,
Aco013659, Aco002822, Aco028672, Aco030966, Aco028822, Aco027534, Aco028765, Aco003351, Aco026953, Aco004433, Aco025864, Aco000122, Aco030816, Aco014177, Aco011658, Aco013926, Aco005378, Aco010035, Aco008536, Aco029183, Aco006600, Aco006816, Aco024032, Aco003030, Aco004335,
Aco006099, Aco021787, Aco004907, Aco031120, Aco028812, Aco012986, Aco031490, Aco030378, Aco005197, Aco003757, Aco016501, Aco002165, Aco024317, Aco019058, Aco002885, Aco015906, Aco006574, Aco008873, Aco006315, Aco017872, Aco003385, Aco018598, Aco023430, Aco014142, Aco027394,
Aco007352, Aco008960, Aco001486, Aco017970, Aco007367, Aco016727, Aco009069, Aco020497, Aco004069, Aco003361, Aco013572, Aco000361, Aco015195, Aco006017, Aco016087, Aco004303, Aco024151, Aco019678, Aco026045, Aco000756, Aco018565, Aco013381, Aco017501, Aco021729, Aco028016,
Aco006490, Aco024287, Aco021799, Aco021854, Aco001951, Aco020012, Aco020907, Aco014842, Aco011562, Aco014200, Aco014199, Aco009427, Aco012759, Aco017202, Aco022762, Aco023774, Aco002429, Aco025754, Aco001824, Aco005131, Aco024468, Aco025779, Aco024784, Aco016752, Aco000911,
Aco014844, Aco011086, Aco029833, Aco013125, Aco022317, Aco024202, Aco023085, Aco020408, Aco010700, Aco007784, Aco030315, Aco005882, Aco007573, Aco028383, Aco013094, Aco014973, Aco000209, Aco000335, Aco024149, Aco029577, Aco023498, Aco027617, Aco018397, Aco010868, Aco017703,
Aco004982, Aco014853, Aco029270, Aco031746, Aco027933, Aco017792, Aco030573, Aco018812, Aco022904, Aco017150, Aco002055, Aco023505, Aco022480, Aco012885, Aco010919, Aco004857, Aco013943, Aco001900, Aco021905, Aco024210, Aco004531, Aco003040, Aco001847, Aco016485, Aco026899,
Aco007272, Aco004795, Aco028677, Aco011211, Aco011082, Aco013818, Aco014150, Aco004576, Aco017757, Aco000654, Aco022164, Aco028000, Aco014446, Aco024303, Aco001926, Aco021856, Aco006670, Aco021183, Aco013097, Aco003748, Aco019198, Aco014732, Aco012346, Aco003817, Aco008940,
Aco015739, Aco011640, Aco029040, Aco020104, Aco009697, Aco031366, Aco008068, Aco000360, Aco000702, Aco020140, Aco029565, Aco000580, Aco020917, Aco008566, Aco009490, Aco009794, Aco012818, Aco027957, Aco019413, Aco003971, Aco019123, Aco002138, Aco000914, Aco016854, Aco014543,
Aco013101, Aco018229, Aco030246, Aco030730, Aco014743, Aco015536, Aco010965, Aco012102, Aco021583, Aco007952, Aco015729, Aco011763, Aco022392, Aco004417, Aco013079, Aco014253, Aco007834, Aco015483, Aco001508, Aco013984, Aco016877, Aco005755, Aco016984, Aco025038, Aco030455,
Aco004191, Aco004479, Aco015517, Aco010150, Aco022948, Aco014733, Aco005074, Aco005399, Aco017161, Aco016753, Aco000379, Aco001945, Aco023784, Aco012887, Aco002693, Aco004231, Aco031832, Aco026137, Aco019576, Aco020679, Aco019272, Aco008187, Aco013662, Aco005724, Aco010012,
Aco022936, Aco009549, Aco001021, Aco009771, Aco014568, Aco008633, Aco007969, Aco000007, Aco005115, Aco015027, Aco031178, Aco030493, Aco003808, Aco012383, Aco021318, Aco003720, Aco005922, Aco009569, Aco018484, Aco013114, Aco030709, Aco014047, Aco026437, Aco018329, Aco005059,
Aco003045, Aco008488, Aco023097, Aco016341, Aco009307, Aco006725, Aco002259, Aco010739, Aco027206, Aco029242, Aco025132, Aco005490, Aco003163, Aco019704, Aco014704, Aco023471, Aco013265, Aco003967, Aco007089, Aco005198, Aco029820, Aco018300, Aco005239, Aco010564, Aco001882,
Aco010413, Aco011192, Aco030766, Aco029302, Aco014690, Aco020387, Aco008591, Aco008803, Aco000859, Aco013716, Aco021406, Aco008426, Aco026630, Aco009914, Aco003578, Aco024546, Aco028076, Aco009772, Aco010665, Aco013166, Aco004635, Aco018291, Aco020969, Aco003807, Aco014088,
Aco002435, Aco009610, Aco006467, Aco027225, Aco012967, Aco031845, Aco011335, Aco021912, Aco030687, Aco019341, Aco008649, Aco017273, Aco003537, Aco013807, Aco014404, Aco002135, Aco008491, Aco014711, Aco016033, Aco009028, Aco024286, Aco007946, Aco013117, Aco010789, Aco013304,
Aco002624, Aco008338, Aco022755, Aco008712, Aco010008, Aco006037, Aco021765, Aco026628, Aco029912, Aco017265, Aco003296, Aco004156, Aco009030, Aco015548, Aco005354, Aco016743, Aco001146, Aco008734, Aco002521, Aco003384, Aco014208, Aco001581, Aco020100, Aco007223, Aco014416,
Aco017336, Aco017477, Aco015192, Aco005570, Aco029288, Aco008582, Aco024651, Aco004514, Aco015519, Aco013425, Aco021100, Aco027196, Aco016098, Aco016638, Aco018039, Aco016935, Aco012050, Aco006055, Aco007266, Aco008126, Aco022404, Aco008850, Aco001086, Aco008999, Aco010202,
Aco005657, Aco005447, Aco007754, Aco010575, Aco006077, Aco005919, Aco005612, Aco029265, Aco021428, Aco022737, Aco012840, Aco025347, Aco009372, Aco005614, Aco001860, Aco002305, Aco026578, Aco026901, Aco023468, Aco000014, Aco003619, Aco014650, Aco003811, Aco001543, Aco013383,
Aco008689, Aco027157, Aco003615, Aco007301, Aco020565, Aco021927, Aco027810, Aco010269, Aco004935, Aco024538, Aco021288, Aco031049, Aco002349, Aco014864, Aco000997, Aco005731, Aco028811, Aco022874, Aco008868, Aco024329, Aco008465, Aco010009, Aco013105, Aco008331, Aco003921,
Aco001837, Aco019907, Aco019987, Aco006161, Aco003973, Aco002919, Aco001233, Aco009724, Aco007333, Aco012146, Aco003560, Aco003750, Aco012607, Aco000184, Aco001859, Aco007768, Aco014550, Aco004938, Aco021977, Aco013440, Aco023165, Aco011356, Aco031379, Aco029181, Aco007297,
Aco007716, Aco022612, Aco002591, Aco017296, Aco008572, Aco013811, Aco028243, Aco018679, Aco001948, Aco020989, Aco018574, Aco013631, Aco009543, Aco003076, Aco002472, Aco006521, Aco018625, Aco022714, Aco028138, Aco016450, Aco021757, Aco028185, Aco018921, Aco018133, Aco023026

Regulon: Aco004081 targets
